Regulon: AALP_AA8G198600 targets
Species: Arabis alpina
Database: PlantRegMap
Method: promoter scan with the factor's binding motif, no further support

Genes with the motif in their promoter (361):
AALP_AA5G021800, AALP_AA8G331000, AALP_AA8G012300, AALP_AA4G021400, AALP_AA7G007800, AALP_AA3G231100, AALP_AA4G109300, AALP_AA3G260000, AALP_AA5G249700, AALP_AA1G021800, AALP_AA1G281100, AALP_AA6G050100, AALP_AA7G235500, AALP_AA3G128400, AALP_AA5G265400, AALP_AAs68826U000100, AALP_AA4G111500, AALP_AAs44202U000100, AALP_AAs42226U000100, AALP_AA8G057600, AALP_AA2G092900, AALP_AA5G035400, AALP_AA4G032700, AALP_AAs48877U000100, AALP_AA3G221500,
AALP_AA6G247800, AALP_AA1G238100, AALP_AA5G054100, AALP_AA7G132800, AALP_AA8G042600, AALP_AA3G374200, AALP_AAs40498U001000, AALP_AA3G050400, AALP_AA7G239600, AALP_AA7G071500, AALP_AA6G127200, AALP_AA6G077100, AALP_AA1G225800, AALP_AA8G396800, AALP_AA5G153700, AALP_AA1G099500, AALP_AAs73869U000100, AALP_AA2G142400, AALP_AA6G044200, AALP_AAs60890U000400, AALP_AA2G201400, AALP_AAs73144U000100, AALP_AA2G189100, AALP_AA5G246300, AALP_AA5G127500,
AALP_AA4G245100, AALP_AAs61551U000600, AALP_AA8G055500, AALP_AA2G209800, AALP_AAs72953U000100, AALP_AA3G193000, AALP_AA7G007700, AALP_AAs54867U000100, AALP_AA4G220900, AALP_AA7G169800, AALP_AA5G019700, AALP_AA7G234500, AALP_AA7G221500, AALP_AA3G288200, AALP_AA3G282200, AALP_AA4G108700, AALP_AA7G024000, AALP_AA3G032200, AALP_AAs61898U000200, AALP_AAs65482U000100, AALP_AAs49647U000100, AALP_AA1G141500, AALP_AA6G082800, AALP_AA6G043700, AALP_AA7G149800,
AALP_AA4G127000, AALP_AA2G230200, AALP_AA2G141600, AALP_AA2G069900, AALP_AA7G207900, AALP_AA5G006200, AALP_AA8G165200, AALP_AA7G159700, AALP_AA7G259900, AALP_AA6G052000, AALP_AA1G086000, AALP_AA7G271200, AALP_AA6G029500, AALP_AA3G057600, AALP_AA1G310900, AALP_AA5G129600, AALP_AA3G061900, AALP_AA7G246900, AALP_AAs47270U000100, AALP_AAs42246U000100, AALP_AA6G045800, AALP_AA7G018700, AALP_AA7G226100, AALP_AA8G319300, AALP_AA3G374600,
AALP_AA8G345700, AALP_AA4G142800, AALP_AA8G411000, AALP_AA2G110000, AALP_AA4G061400, AALP_AA8G465100, AALP_AA5G275800, AALP_AA3G114300, AALP_AAs67435U000400, AALP_AA3G038700, AALP_AA6G100100, AALP_AA6G274700, AALP_AA8G243100, AALP_AA3G121900, AALP_AAs66747U001400, AALP_AA3G298100, AALP_AA1G296400, AALP_AA7G046700, AALP_AA2G261700, AALP_AA1G326200, AALP_AA3G351800, AALP_AAs52313U000100, AALP_AA2G155700, AALP_AA3G139600, AALP_AA2G226100,
AALP_AA2G005800, AALP_AA5G213500, AALP_AA5G154600, AALP_AA2G201600, AALP_AA2G070000, AALP_AA8G315000, AALP_AA2G207400, AALP_AA8G013500, AALP_AA5G022200, AALP_AA2G047600, AALP_AA5G252600, AALP_AAs70636U000200, AALP_AA6G006400, AALP_AA5G106300, AALP_AA4G152700, AALP_AA3G005300, AALP_AA6G297400, AALP_AA7G119000, AALP_AA8G130100, AALP_AA8G117800, AALP_AA7G054100, AALP_AAs58013U000100, AALP_AAs64770U000100, AALP_AA2G070500, AALP_AA3G037500,
AALP_AA1G315700, AALP_AA1G155400, AALP_AA5G017300, AALP_AA3G249000, AALP_AA6G064000, AALP_AAs53917U000100, AALP_AA7G205000, AALP_AA5G271800, AALP_AA2G063900, AALP_AA1G295900, AALP_AA3G054300, AALP_AA1G022600, AALP_AA5G101600, AALP_AA6G094500, AALP_AA1G040300, AALP_AA3G036000, AALP_AA8G151300, AALP_AA8G037900, AALP_AA3G246900, AALP_AA3G359100, AALP_AA3G262100, AALP_AA5G084600, AALP_AA7G274300, AALP_AA1G033600, AALP_AA3G374700,
AALP_AA3G347000, AALP_AA2G143900, AALP_AA4G180500, AALP_AA2G082500, AALP_AA2G199800, AALP_AA8G047300, AALP_AA5G002400, AALP_AA2G220000, AALP_AA1G212900, AALP_AA3G347200, AALP_AA2G212100, AALP_AA6G068700, AALP_AA6G053400, AALP_AA8G091400, AALP_AA1G052200, AALP_AA5G074200, AALP_AA7G204900, AALP_AA6G210800, AALP_AA4G180400, AALP_AA3G178100, AALP_AA6G317900, AALP_AA6G032400, AALP_AA4G038700, AALP_AA1G189300, AALP_AA5G291500,
AALP_AA1G038400, AALP_AA4G129600, AALP_AA1G130800, AALP_AAs46602U000100, AALP_AA7G217400, AALP_AA8G347200, AALP_AA2G137200, AALP_AA1G038500, AALP_AA7G082600, AALP_AA4G248600, AALP_AA2G030300, AALP_AA8G106600, AALP_AA5G077600, AALP_AA3G022400, AALP_AA4G207100, AALP_AA4G212800, AALP_AA3G233500, AALP_AA2G159300, AALP_AA3G178000, AALP_AA5G032200, AALP_AA2G127800, AALP_AA2G240500, AALP_AAs73464U000100, AALP_AA5G054300, AALP_AA3G310900,
AALP_AA6G010100, AALP_AA5G038700, AALP_AAs40503U000600, AALP_AA2G069800, AALP_AA5G270200, AALP_AA7G037300, AALP_AA4G121700, AALP_AA4G269400, AALP_AA8G050900, AALP_AA6G042700, AALP_AA4G226700, AALP_AAs45452U000100, AALP_AA2G243100, AALP_AA4G043800, AALP_AA5G240200, AALP_AA5G009700, AALP_AA8G086800, AALP_AA4G162500, AALP_AA8G041000, AALP_AA3G013400, AALP_AA8G335200, AALP_AA7G068100, AALP_AA5G048900, AALP_AA1G317500, AALP_AA3G154300,
AALP_AA6G112100, AALP_AA5G071700, AALP_AA5G220200, AALP_AA4G248500, AALP_AA3G317000, AALP_AA1G007600, AALP_AA6G083600, AALP_AA8G497500, AALP_AA8G405200, AALP_AA4G018300, AALP_AA8G128700, AALP_AA6G114800, AALP_AA8G515700, AALP_AAs42226U000300, AALP_AA5G029200, AALP_AA8G486100, AALP_AA4G142900, AALP_AA3G020000, AALP_AA8G101500, AALP_AA1G075700, AALP_AA7G026600, AALP_AA8G056900, AALP_AA8G272200, AALP_AA8G276200, AALP_AA1G221600,
AALP_AA3G264200, AALP_AA5G098400, AALP_AA1G221700, AALP_AA4G220800, AALP_AA7G180500, AALP_AA6G069300, AALP_AA6G065100, AALP_AAs50902U000500, AALP_AA2G133200, AALP_AA3G045100, AALP_AA4G251700, AALP_AA4G236100, AALP_AAs63634U000100, AALP_AA6G297200, AALP_AA8G478100, AALP_AA6G015600, AALP_AA8G226700, AALP_AA2G143800, AALP_AA5G060200, AALP_AA6G069100, AALP_AA7G242600, AALP_AA4G026000, AALP_AA6G216900, AALP_AA3G363500, AALP_AA6G049000,
AALP_AA1G220100, AALP_AA6G157500, AALP_AA7G115600, AALP_AA8G133900, AALP_AA6G048000, AALP_AA3G082800, AALP_AA6G328600, AALP_AA8G017100, AALP_AA6G202500, AALP_AA6G300300, AALP_AA1G315600, AALP_AA5G028400, AALP_AA6G044100, AALP_AA3G008400, AALP_AA4G227600, AALP_AA1G028200, AALP_AA6G189500, AALP_AA3G336200, AALP_AA3G268600, AALP_AA1G059700, AALP_AA6G141500, AALP_AA8G176100, AALP_AA3G225300, AALP_AA5G284300, AALP_AA7G210700,
AALP_AA7G105300, AALP_AA3G322700, AALP_AA6G064100, AALP_AA7G256600, AALP_AA7G229100, AALP_AA5G104700, AALP_AA8G358300, AALP_AAs58048U000700, AALP_AA6G027200, AALP_AA8G101700, AALP_AA5G100700, AALP_AA3G158400, AALP_AAs58904U000500, AALP_AA1G320000, AALP_AA7G107000, AALP_AA6G088600, AALP_AA5G054200, AALP_AA4G195200, AALP_AA8G451400, AALP_AA5G009900, AALP_AA7G058300, AALP_AA5G034100, AALP_AA3G207000, AALP_AA7G045800, AALP_AA1G065200,
AALP_AA8G195300, AALP_AA7G043200, AALP_AA8G367100, AALP_AA7G061800, AALP_AA8G041100, AALP_AA1G257000, AALP_AAs62683U000100, AALP_AA3G145200, AALP_AA7G020900, AALP_AA5G291600, AALP_AA3G251700
